EMBL GEMs Sphaerochaeta globosa str Buddy: Glycine and Serine Metabolism
Organism: Sphaerochaeta globosa str Buddy
7 reactions and 7 genes.
The model file names no subsystems; reactions are grouped by the subsystem or pathway that their identifiers have in BiGG, VMH, KEGG or MetaCyc, so a group may be only a fragment of its pathway.

1. Glycine hydroxymethyltransferase, reversible, EC 2.1.2.1
   L-Serine + 5,6,7,8-Tetrahydrofolate <-> Glycine + H2O + 5,10-Methylenetetrahydrofolate  (cytosol)
   Genes: WP_013607765.1

2. Glycine C-acetyltransferase, EC 2.3.1.37
   Acetyl-CoA + Glycine <-> L-2-Amino-3-oxobutanoate + CoA  (cytosol)
   Genes: WP_013607748.1

3. Glycerate kinase, EC 2.7.1.31
   ATP + (R)-Glycerate -> D-Glycerate 2-phosphate + ADP + H+  (cytosol)
   Genes: WP_013607842.1

4. Phosphoglycerate dehydrogenase, EC 1.1.1.95
   3-Phospho-D-glycerate + NAD+ -> 3-Phosphohydroxypyruvate + H+ + NADH  (cytosol)
   Genes: WP_013607317.1

5. Phosphoserine transaminase, EC 2.6.1.52
   3-Phosphohydroxypyruvate + L-Glutamate -> 2-Oxoglutarate + O-Phospho-L-serine  (cytosol)
   Genes: WP_013607316.1

6. L-serine deaminase, EC 4.3.1.19
   L-Serine -> Ammonium + Pyruvate  (cytosol)
   Genes: WP_013605738.1

7. L-threonine dehydrogenase, EC 1.1.1.103
   NAD+ + L-Threonine -> L-2-Amino-3-oxobutanoate + H+ + NADH  (cytosol)
   Genes: WP_081454594.1